Serine biosynthesis in Piscinibacter XHJ-5

Genome GCF_029855045.1 (Betaproteobacteria); 4 of 4 orthologous groups present.

- SerA, Phosphoglycerate dehydrogenase (COG0111; EC 1.1.1.95): P7V53_RS06390 (WP_280154645.1, 396 aa), P7V53_RS09580 (WP_280155255.1, 335 aa), P7V53_RS09905 (WP_280155318.1, 330 aa), P7V53_RS15900 (WP_280150347.1, 308 aa), P7V53_RS23460 (WP_280151918.1, 310 aa), P7V53_RS25080 (WP_280152215.1, 411 aa), P7V53_RS26915 (WP_280152561.1, 325 aa), P7V53_RS30175 (WP_280153167.1, 307 aa)
  (2R)-3-phosphoglycerate + NAD(+) = 3-phosphooxypyruvate + NADH + H(+)
- SerC, Phosphoserine aminotransferase (COG1932; EC 2.6.1.52): P7V53_RS06395 (WP_280154646.1, 360 aa)
  (1) O-phospho-L-serine + 2-oxoglutarate = 3-phosphooxypyruvate + L-glutamate. (2) 4-(phosphooxy)-L-threonine + 2-oxoglutarate = (R)-3-hydroxy-2-oxo-4-phosphooxybutanoate + L-glutamate
- SerB, Phosphoserine phosphatase (COG0560; EC 3.1.3.3): P7V53_RS12135 (WP_280155729.1, 236 aa), P7V53_RS21290 (WP_280151514.1, 222 aa), P7V53_RS26400 (WP_280152462.1, 225 aa)
  (1) O-phospho-L-serine + H2O = L-serine + phosphate. (2) O-phospho-D-serine + H2O = D-serine + phosphate
- GlyA, Glycine/serine hydroxymethyltransferase (COG0112; EC 2.1.2.1): P7V53_RS18905 (WP_280151064.1, 415 aa)
  (6R)-5,10-methylene-5,6,7,8-tetrahydrofolate + glycine + H2O = (6S)-5,6,7,8-tetrahydrofolate + L-serine
